Organism: Anoxybacillus tengchongensis. Proteins placed by automatic annotation (unreviewed entries).

Sub-pathway: (S)-lactate from pyruvate
Step 1 of 1: L-lactate dehydrogenase (EC 1.1.1.27). Genes: ldh (HNQ82_000108, A0A7W9YN76)
  (S)-lactate + NAD(+) = pyruvate + NADH + H(+) [RHEA:23444]

Pathway: pyruvate fermentation to lactate (fermentation) in Anoxybacillus tengchongensis.
